Organism: Pseudomonas bharatica CSV86. Proteins placed by automatic annotation (unreviewed entries).

Sub-pathway: protein N(6)-(lipoyl)lysine from octanoyl-[acyl-carrier-protein]
Step 1 of 2: lipoyl(octanoyl) transferase (EC 2.3.1.181). Genes: lipB (CSV86_030725, L1M2D0)
  octanoyl-[ACP] + L-lysyl-[protein] = N(6)-octanoyl-L-lysyl-[protein] + holo-[ACP] + H(+) [RHEA:17665]
Step 2 of 2: lipoyl synthase (EC 2.8.1.8). Genes: lipA (CSV86_030720, L1M332)
  [[Fe-S] cluster scaffold protein carrying a second [4Fe-4S](2+) cluster] + N(6)-octanoyl-L-lysyl-[protein] + 2 oxidized [2Fe-2S]-[ferredoxin] + 2 S-adenosyl-L-methionine + 4 H(+) = [[Fe-S] cluster scaffold protein] + N(6)-[(R)-dihydrolipoyl]-L-lysyl-[protein] + 4 Fe(3+) + 2 hydrogen sulfide + 2 5'-deoxyadenosine + 2 L-methionine + 2 reduced [2Fe-2S]-[ferredoxin] [RHEA:16585]

Pathway: protein lipoylation via endogenous pathway (protein modification) in Pseudomonas bharatica CSV86.
